Pathway: Glycerolipid metabolism - Peptoclostridium acidaminophilum
KEGG pathway eac00561
Organism: Peptoclostridium acidaminophilum (Prokaryotes > Bacteria > Clostridia > Peptoclostridium)
The steps and any description are KEGG's general ones. This genome's genes are matched to them by orthology.
Class: Metabolism > Lipid metabolism

## Reactions
- 1-Acyl-sn-glycerol 3-phosphate => Phosphatidate. Phosphatidate + CoA <=> 1-Acyl-sn-glycerol 3-phosphate + Acyl-CoA (R02241, EC 2.3.1.51). Catalysed by 1-acyl-sn-glycerol-3-phosphate acyltransferase: plsC (EAL2_c02860).
- Glycerol => sn-Glycerol 3-phosphate. ATP + Glycerol <=> ADP + sn-Glycerol 3-phosphate (R00847, EC 2.7.1.30). Catalysed by glycerol kinase: glpK (EAL2_c10170).
- Acyl phosphate + sn-Glycerol 3-phosphate => 1-Acyl-sn-glycerol 3-phosphate. Acyl phosphate + sn-Glycerol 3-phosphate <=> 1-Acyl-sn-glycerol 3-phosphate + Orthophosphate (R12241, EC 2.3.1.275). Catalysed by acyl phosphate:glycerol-3-phosphate acyltransferase: plsY (EAL2_c01290).
- 1,2-Diacyl-sn-glycerol => Phosphatidate. ATP + 1,2-Diacyl-sn-glycerol <=> ADP + Phosphatidate (R02240, EC 2.7.1.107). Catalysed by diacylglycerol kinase (ATP): dgkA (EAL2_c14280); diacylglycerol kinase (ATP): dagK (EAL2_c02570).
- 1,2-Diacyl-sn-glycerol => 3-D-Glucosyl-1,2-diacylglycerol. UDP-glucose + 1,2-Diacyl-sn-glycerol <=> UDP + 3-D-Glucosyl-1,2-diacylglycerol (R02689, EC 2.4.1.315). Catalysed by processive 1,2-diacylglycerol beta-glucosyltransferase: ugtP1 (EAL2_c00420), ugtP2 (EAL2_c20400).
- 3-D-Glucosyl-1,2-diacylglycerol => Diglucosyldiacylglycerol. 3-D-Glucosyl-1,2-diacylglycerol + UDP-glucose <=> Diglucosyldiacylglycerol + UDP (R04377, EC 2.4.1.315). Catalysed by processive 1,2-diacylglycerol beta-glucosyltransferase: ugtP1, ugtP2.
- Acyl-[acyl-carrier protein] => Acyl phosphate. Acyl-[acyl-carrier protein] + Orthophosphate <=> Acyl phosphate + Acyl-carrier protein (R12240, EC 2.3.1.274). Catalysed by phosphate acyltransferase: plsX (EAL2_c11880).
